A KEGG organism pathway
Organism: Candidatus Methanospirare jalkutatii (Prokaryotes > Archaea > Methanobacteriota > Methanospirare)
The steps and any description are KEGG's general ones. This genome's genes are matched to them by orthology.
Only part of this genome's gene assignments is listed here.

[Reactions]
* 5-Amino-6-(1-D-ribitylamino)uracil + L-3,4-Dihydroxybutan-2-one 4-phosphate => 6,7-Dimethyl-8-(D-ribityl)lumazine. 5-Amino-6-(1-D-ribitylamino)uracil + L-3,4-Dihydroxybutan-2-one 4-phosphate <=> 6,7-Dimethyl-8-(D-ribityl)lumazine + 2 H2O + Orthophosphate (R04457, EC 2.5.1.78). Catalysed by 6,7-dimethyl-8-ribityllumazine synthase: ribH (N2V74_07770).
* 6,7-Dimethyl-8-(D-ribityl)lumazine => Riboflavin. 2 6,7-Dimethyl-8-(D-ribityl)lumazine <=> Riboflavin + 5-Amino-6-(1-D-ribitylamino)uracil (R00066, EC 2.5.1.9). Catalysed by riboflavin synthase: ribC (N2V74_07775).
* Dimethylallyl diphosphate => Dimethylallyl phosphate. Dimethylallyl diphosphate + H2O <=> Dimethylallyl phosphate + Orthophosphate (R12896, EC 3.6.1.-). Catalysed by ADP-ribose diphosphatase: N2V74_04360.

Name of this pathway: Riboflavin metabolism - Candidatus Methanospirare jalkutatii
KEGG pathway mjk00740
Class: Metabolism > Metabolism of cofactors and vitamins
